A KEGG organism pathway
Organism: Roseomonas marmotae (Prokaryotes > Bacteria > Alphaproteobacteria > Roseomonas)
Genes are placed on KEGG's reference pathway by orthology. The organism may not use every step.
Only part of this genome's gene assignments is listed here.

## Interactions and regulation (reference wiring, genes placed by orthology)
* IAI58_14360 [cheA]/IAI58_15185 [cheA]/IAI58_15865 [cheA] activates cheB/IAI58_15855 [cheB]/IAI58_15860 [cheB] by phosphorylation.
* cheB/IAI58_15855 [cheB]/IAI58_15860 [cheB] activates and inhibits IAI58_01525 [mcp] by demethylation.
* IAI58_01525 [mcp] activates the complex of IAI58_14355 [cheW] + IAI58_14360 [cheA]/IAI58_15185 [cheA]/IAI58_15865 [cheA].
* IAI58_14340 [cheR]/IAI58_15170 [cheR]/IAI58_15845 [cheR] activates and inhibits IAI58_01525 [mcp] by methylation.

## Genes
* IAI58_14340: protein-glutamate O-methyltransferase [K00575; EC 2.1.1.80]
* IAI58_15170: protein-glutamate methyltransferase [K00575; EC 2.1.1.80]
* IAI58_15845: hypothetical protein [K00575; EC 2.1.1.80]
* motA (IAI58_18280): chemotaxis protein MotA [K02556]
* IAI58_01525: HAMP domain-containing protein [K03406]
* IAI58_14360: chemotaxis protein CheW [K03407; EC 2.7.13.3]
* IAI58_15185: response regulator [K03407; EC 2.7.13.3]
* IAI58_15865: Hpt domain-containing protein [K03407; EC 2.7.13.3]
* IAI58_14355: chemotaxis protein CheW [K03408]
* cheB (IAI58_14345): chemotaxis-specific protein-glutamate methyltransferase CheB [K03412; EC 3.1.1.61, 3.5.1.44]
* cheB (IAI58_15190): chemotaxis-specific protein-glutamate methyltransferase CheB [K03412; EC 3.1.1.61, 3.5.1.44]
* IAI58_15855: response regulator [K03412; EC 3.1.1.61, 3.5.1.44]
* IAI58_15860: response regulator [K03412; EC 3.1.1.61, 3.5.1.44]

The pathway described above: Bacterial chemotaxis - Roseomonas marmotae
KEGG pathway rmt02030
Class: Cellular Processes > Cell motility

Chemotaxis is the process by which cells sense chemical gradients in their environment and then move towards more favorable conditions. In chemotaxis, events at the receptors control autophosphorylation of the CheA histidine kinase, and the phosphohistidine is the substrate for the response regulator CheY, which catalyzes the transfer of the phosphoryl group to a conserved aspartate. The resulting CheY-P can interact with the switch mechanism in the motor. This interaction causes a change in behavior, such as in direction or speed of rotation of flagella.
